Gut microbiome atlas model msp_0576: Nitrotoluene degradation
Organism: unclassified Roseburia (metagenomic species pangenome msp_0576)
3 reactions.
The model file names no subsystems; reactions are grouped by the subsystem or pathway that their identifiers have in BiGG, VMH, KEGG or MetaCyc, so a group may be only a fragment of its pathway.

reaction | equation | compartment | EC | gene rule | PMID
rxn07804 | 2 NADPH + 2 H+ + Trinitrotoluene -> H2O + 2 NADP + 4-Hydroxylamino-2,6-dinitrotoluene | cytosol | 1.-.-.- | - | -
rxn07807 | 2 NADH + 2 H+ + Trinitrotoluene -> H2O + 2 NAD + 4-Hydroxylamino-2,6-dinitrotoluene | cytosol | 1.-.-.- | - | -
rxn07832 | 2 NADH + 2 H+ + Trinitrotoluene <-> H2O + 2 NAD + 2-Hydroxylamino-4,6-dinitrotoluene | cytosol | 1.-.-.- | - | -